Organism: Penicillium arizonense. Proteins placed by automatic annotation (unreviewed entries).

Sub-pathway: protein N(6)-(lipoyl)lysine from octanoyl-[acyl-carrier-protein]
Step 1 of 2: lipoyl(octanoyl) transferase (EC 2.3.1.181). Genes: PENARI_c006G04152 (A0A1F5LNA5)
  octanoyl-[ACP] + L-lysyl-[protein] = N(6)-octanoyl-L-lysyl-[protein] + holo-[ACP] + H(+) [RHEA:17665]
Step 2 of 2: lipoyl synthase (EC 2.8.1.8). Genes: PENARI_c006G05327 (A0A1F5LN54)
  [[Fe-S] cluster scaffold protein carrying a second [4Fe-4S](2+) cluster] + N(6)-octanoyl-L-lysyl-[protein] + 2 oxidized [2Fe-2S]-[ferredoxin] + 2 S-adenosyl-L-methionine + 4 H(+) = [[Fe-S] cluster scaffold protein] + N(6)-[(R)-dihydrolipoyl]-L-lysyl-[protein] + 4 Fe(3+) + 2 hydrogen sulfide + 2 5'-deoxyadenosine + 2 L-methionine + 2 reduced [2Fe-2S]-[ferredoxin] [RHEA:16585]

Pathway: protein lipoylation via endogenous pathway (protein modification) in Penicillium arizonense.
